Protoheme biosynthesis in Grimontia indica

Class: Porphyrin-containing compound metabolism. Proteins placed by automatic annotation (unreviewed entries).

Sub-pathway: protoheme from protoporphyrin-IX
Step 1 of 1: protoporphyrin ferrochelatase (EC 4.98.1.1); coproporphyrin ferrochelatase (EC 4.99.1.9). Genes: hemH (D515_02166, R1GSQ9)
  heme b + 2 H(+) = protoporphyrin IX + Fe(2+) [RHEA:22584]
  Fe-coproporphyrin III + 2 H(+) = coproporphyrin III + Fe(2+) [RHEA:49572]

Not placed at a step:
Other members. Genes: D515_02176 (R1GRX9)
